IMP biosynthesis via salvage pathway in Gardnerella greenwoodii

Class: Purine metabolism. Proteins placed by automatic annotation (unreviewed entries).

Sub-pathway: IMP from hypoxanthine
Step 1 of 1: hypoxanthine phosphoribosyltransferase (EC 2.4.2.8). Genes: hpt (CJ216_00430, A0A2N6RWY7)
  IMP + diphosphate = hypoxanthine + 5-phospho-alpha-D-ribose 1-diphosphate [RHEA:17973]
  GMP + diphosphate = guanine + 5-phospho-alpha-D-ribose 1-diphosphate [RHEA:25424]
